Organism: Fragaria vesca
Source: MapMan bin assignment (PLAZA 5.0)

Genes assigned to this bin (4):
FvH4_1g06570, FvH4_6g32610, FvH4_7g26950, FvH4_2g35190

MapMan bin: Cellular respiration > glycolysis > cytosolic glycolysis > phosphofructokinase activities > ATP-dependent phosphofructokinase
Identifier: 2.1.1.1.1
Parent bin: Cellular respiration > glycolysis > cytosolic glycolysis > phosphofructokinase activities
